Organism: Anthoceros agrestis
Source: MapMan bin assignment (PLAZA 5.0)

Genes assigned to this bin (1):
- AagrBONN_evm.TU.Sc2ySwM_368.34

MapMan bin: Coenzyme metabolism > tetrapyrrol biosynthesis > heme biosynthesis and modification > ferrochelatase
Identifier: 7.12.5.1
Parent bin: Coenzyme metabolism > tetrapyrrol biosynthesis > heme biosynthesis and modification
